Sulfur relay system - Frigoriglobus tundricola
KEGG pathway ftj04122
Organism: Frigoriglobus tundricola (Prokaryotes > Bacteria > Planctomycetota > Frigoriglobus)
Projected from a reference pathway through KEGG orthologs, so not all of it need apply to this organism.
Class: Genetic Information Processing > Folding, sorting and degradation

Ubiquitin and ubiquitin-like proteins (Ubls) are signalling messengers that control many cellular functions, such as cell proliferation, apoptosis, and DNA repair. It is suggested that Ub-protein modification evolved from prokaryotic sulfurtransfer systems. Molybdenum cofactor (Moco) and thiamin are sulfur-containing cofactors whose biosynthesis includes a key sulfur transfer step that uses unique sulfur carrier proteins, MoaD and ThiS. Ubiquitin, MoaD, and ThiS are all structurally related proteins whose C-termini are activated through adenylation by homologous E1-like enzymes. s2T biosynthesis may share similar chemistry with Moco and thiamin synthesis. In Saccharomyces cerevisiae, Urm1 and Uba4 function as part of a ubl protein conjugation system, though they have sequence homology to bacterial sulfur-transfer enzymes and the ability to function in sulfur transfer.

## Interactions and regulation (reference wiring, genes placed by orthology)
  FTUN_2548 [iscS]/FTUN_3745 [iscS]/FTUN_7685 [iscS] activates FTUN_7450 [TST]/FTUN_8633 [TST].
  FTUN_2548 [iscS]/FTUN_3745 [iscS]/FTUN_7685 [iscS] activates FTUN_6541 [tusA].
  FTUN_3696 [moaD]/FTUN_4272 [moaD] binds FTUN_4275 [moeB]/FTUN_6400 [moeZR].
  FTUN_3696 [moaD]/FTUN_4272 [moaD] activates FTUN_3698 [MOCS2B].
  FTUN_2548 [iscS]/FTUN_3745 [iscS]/FTUN_7685 [iscS] activates FTUN_4275 [moeB]/FTUN_6400 [moeZR].

## Genes
  FTUN_2548: Cysteine desulfurase [K04487; EC 2.8.1.7]
  FTUN_3745: Cysteine desulfurase [K04487; EC 2.8.1.7]
  FTUN_7685: Cysteine desulfurase IscS [K04487; EC 2.8.1.7]
  FTUN_7450: Thiosulfate sulfurtransferase, rhodanese [K01011; EC 2.8.1.1, 2.8.1.2]
  FTUN_8633: Thiosulfate sulfurtransferase, rhodanese [K01011; EC 2.8.1.1, 2.8.1.2]
  FTUN_6541: hypothetical protein [K04085; EC 2.8.1.-]
  FTUN_2562: tRNA-specific 2-thiouridylase MnmA [K00566; EC 2.8.1.13]
  FTUN_3698: Molybdopterin synthase catalytic subunit MoaE [K03635; EC 2.8.1.12]
  FTUN_3700: GTP 3',8-cyclase [K03639; EC 4.1.99.22]
  FTUN_3696: hypothetical protein [K03636]
  FTUN_4272: Sulfur carrier protein CysO [K03636]
  FTUN_4275: Molybdopterin-synthase adenylyltransferase [K21029; EC 2.7.7.80]
  FTUN_6400: Molybdopterin-synthase adenylyltransferase [K21147; EC 2.7.7.80, 2.7.7.-, 2.8.1.11, 2.8.1.-]
  FTUN_3099: Cyclic pyranopterin monophosphate synthase [K03637; EC 4.6.1.17]
  FTUN_0302: Molybdopterin adenylyltransferase [K03831; EC 2.7.7.75]
  FTUN_3779: hypothetical protein [K21140; EC 3.13.1.6]
